Organism: Carpinus fangiana
Source: MapMan bin assignment (PLAZA 5.0)

Genes assigned to this bin (6):
Cfa023919, Cfa021987, Cfa020753, Cfa010883, Cfa023507, Cfa010800

MapMan bin: Secondary metabolism > terpenoids > terpene biosynthesis > triterpenoid synthase
Identifier: 9.1.4.3
Parent bin: Secondary metabolism > terpenoids > terpene biosynthesis
